L-cysteine biosynthesis in Hyphomonas neptunium ATCC 15444

Class: Amino-acid biosynthesis. Proteins placed by automatic annotation (unreviewed entries).

Sub-pathway: L-cysteine from L-serine
Step 1 of 2: serine O-acetyltransferase (EC 2.3.1.30). Genes: cysE (HNE_1850, Q0C142)
  L-serine + acetyl-CoA = O-acetyl-L-serine + CoA [RHEA:24560]
